3,4-dihydroxybenzoate biosynthesis in Azospirillum doebereinerae

Class: Aromatic compound metabolism. Proteins placed by automatic annotation (unreviewed entries).

Sub-pathway: 3,4-dihydroxybenzoate from 3-dehydroquinate
Step 2 of 2: 3-dehydroshikimate dehydratase (EC 4.2.1.118). Genes: EJ913_05810 (A0A3S0XD82)
  3-dehydroshikimate = 3,4-dihydroxybenzoate + H2O [RHEA:24848]
